Sphingolipid metabolism - Fulvivirga maritima
KEGG pathway fmm00600
Organism: Fulvivirga maritima (Prokaryotes > Bacteria > Bacteroidota > Fulvivirga)
Genes are placed on KEGG's reference pathway by orthology. The organism may not use every step.
Class: Metabolism > Lipid metabolism

Reactions
Digalactosylceramide => Galactosylceramide. Digalactosylceramide + H2O <=> Galactosylceramide + D-Galactose (R04019, EC 3.2.1.22). Catalysed by alpha-galactosidase: LVD15_14890.
Glucosylceramide => N-Acylsphingosine. Glucosylceramide + H2O <=> D-Glucose + N-Acylsphingosine (R01498, EC 3.2.1.45). Catalysed by glucosylceramidase: LVD15_25905.
Lactosylceramide => Glucosylceramide. Lactosylceramide + H2O <=> Glucosylceramide + D-Galactose (R03355, EC 3.2.1.23). Catalysed by beta-galactosidase: LVD15_14870, LVD15_24175.
Gangliotriaosylceramide-II3 sulfate => Lactosylceramide sulfate. Gangliotriaosylceramide-II3 sulfate + H2O <=> Lactosylceramide sulfate + N-Acetyl-D-galactosamine (R12963, EC 3.2.1.52). Catalysed by hexosaminidase: LVD15_19310.
Globoside => alpha-D-Galactosyl-(1->4)-beta-D-galactosyl-(1->4)-beta-D-glucosyl-(1<->1)-ceramide. alpha-D-Galactosyl-(1->4)-beta-D-galactosyl-(1->4)-beta-D-glucosyl-(1<->1)-ceramide + N-Acetyl-D-galactosamine <=> Globoside + H2O (R04184, EC 3.2.1.52). Catalysed by hexosaminidase: LVD15_19310.
alpha-D-Galactosyl-(1->4)-beta-D-galactosyl-(1->4)-beta-D-glucosyl-(1<->1)-ceramide => Lactosylceramide. alpha-D-Galactosyl-(1->4)-beta-D-galactosyl-(1->4)-beta-D-glucosyl-(1<->1)-ceramide + H2O <=> D-Galactose + Lactosylceramide (R03618, EC 3.2.1.22). Catalysed by alpha-galactosidase: LVD15_14890.
N-Acetyl-D-galactosaminyl-(N-acetylneuraminyl)-D-galactosyl-D-glucosylceramide => GM3. N-Acetyl-D-galactosaminyl-(N-acetylneuraminyl)-D-galactosyl-D-glucosylceramide + H2O <=> GM3 + N-Acetyl-D-galactosamine (R04586, EC 3.2.1.52). Catalysed by hexosaminidase: LVD15_19310.
GA2 => Lactosylceramide. GA2 + H2O <=> Lactosylceramide + N-Acetyl-D-galactosamine (R03492, EC 3.2.1.52). Catalysed by hexosaminidase: LVD15_19310.
D-Glucosylsphingosine => Sphingosine. D-Glucosylsphingosine + H2O <=> D-Glucose + Sphingosine (R13178, EC 3.2.1.45). Catalysed by glucosylceramidase: LVD15_25905.
